EMBL GEMs Oceanibulbus indolifex HEL 45: Valine, leucine and isoleucine degradation
Organism: Oceanibulbus indolifex HEL 45
3 reactions and 2 genes.
The model file names no subsystems; reactions are grouped by the subsystem or pathway that their identifiers have in BiGG, VMH, KEGG or MetaCyc, so a group may be only a fragment of its pathway.

1. 2 Methylprop 2 enoyl CoA  2 Methylbut 2 enoyl CoA (ECOAH9ir), EC 4.2.1.17
   H2O + Trans-2-Methylbut-2-enoyl-CoA ⇌ (S)-3-Hydroxy-2-methylbutyryl-CoA  (cytosol)
   Genes: WP_007118721.1

2. 3 hydroxyacyl CoA dehydrogenase  2 Methylacetoacetyl CoA (HACD9), EC 1.1.1.35
   NAD+ + (S)-3-Hydroxy-2-methylbutyryl-CoA ⇌ H+ + NADH + 2-Methyl-3-acetoacetyl-CoA  (cytosol)

3. 2-Methylacetyl-CoA thiolase (MACCOAT), EC 2.3.1.9
   CoA + 2-Methyl-3-acetoacetyl-CoA → Acetyl-CoA + Propanoyl-CoA  (cytosol)
   Genes: WP_007118976.1

Genes: WP_007118721.1, WP_007118976.1